# Histidine metabolism - Streptomyces cyaneofuscatus
KEGG pathway scye00340
Organism: Streptomyces cyaneofuscatus (Prokaryotes > Bacteria > Actinomycetota > Streptomyces)
Derived from the reference map by orthology, which does not show that the pathway is active here.
Class: Metabolism > Amino acid metabolism

## Histidine biosynthesis, PRPP => histidine (module M00026, complete in this genome)
Step 1: 5-Phospho-alpha-D-ribose 1-diphosphate <=> 1-(5-Phospho-D-ribosyl)-ATP. 1-(5-Phospho-D-ribosyl)-ATP + Diphosphate <=> ATP + 5-Phospho-alpha-D-ribose 1-diphosphate (R01071, EC 2.4.2.17). Catalysed by ATP phosphoribosyltransferase: hisG (R2B67_31470).
Step 2: 1-(5-Phospho-D-ribosyl)-ATP => Phosphoribosyl-AMP. 1-(5-Phospho-D-ribosyl)-ATP + H2O <=> Phosphoribosyl-AMP + Diphosphate (R04035, EC 3.6.1.31). Catalysed by phosphoribosyl-ATP pyrophosphohydrolase: R2B67_31465.
Step 3: Phosphoribosyl-AMP => 5-(5-Phospho-D-ribosylaminoformimino)-1-(5-phosphoribosyl)-imidazole-4-carboxamide. Phosphoribosyl-AMP + H2O <=> 5-(5-Phospho-D-ribosylaminoformimino)-1-(5-phosphoribosyl)-imidazole-4-carboxamide (R04037, EC 3.5.4.19). Catalysed by phosphoribosyl-AMP cyclohydrolase: hisI (R2B67_28320).
Step 4: 5-(5-Phospho-D-ribosylaminoformimino)-1-(5-phosphoribosyl)-imidazole-4-carboxamide <=> N-(5'-Phospho-D-1'-ribulosylformimino)-5-amino-1-(5''-phospho-D-ribosyl)-4-imidazolecarboxamide (R04640, EC 5.3.1.16). Catalysed by phosphoribosyl isomerase A: priA (R2B67_28285).
Step 5: N-(5'-Phospho-D-1'-ribulosylformimino)-5-amino-1-(5''-phospho-D-ribosyl)-4-imidazolecarboxamide => D-erythro-1-(Imidazol-4-yl)glycerol 3-phosphate. N-(5'-Phospho-D-1'-ribulosylformimino)-5-amino-1-(5''-phospho-D-ribosyl)-4-imidazolecarboxamide + L-Glutamine <=> D-erythro-1-(Imidazol-4-yl)glycerol 3-phosphate + 1-(5'-Phosphoribosyl)-5-amino-4-imidazolecarboxamide + L-Glutamate (R04558, EC 4.3.2.10). Catalysed by imidazole glycerol-phosphate synthase subunit HisF: R2B67_00105, hisF (R2B67_28295); imidazole glycerol-phosphate synthase subunit HisH: hisH (R2B67_28280).
Step 6: D-erythro-1-(Imidazol-4-yl)glycerol 3-phosphate => 3-(Imidazol-4-yl)-2-oxopropyl phosphate. D-erythro-1-(Imidazol-4-yl)glycerol 3-phosphate <=> 3-(Imidazol-4-yl)-2-oxopropyl phosphate + H2O (R03457, EC 4.2.1.19). Catalysed by imidazoleglycerol-phosphate dehydratase: hisB (R2B67_28270).
Step 7: 3-(Imidazol-4-yl)-2-oxopropyl phosphate <=> L-Histidinol phosphate. L-Histidinol phosphate + 2-Oxoglutarate <=> 3-(Imidazol-4-yl)-2-oxopropyl phosphate + L-Glutamate (R03243, EC 2.6.1.9). Catalysed by histidinol-phosphate aminotransferase: hisC (R2B67_17640), R2B67_28265, cobC (R2B67_29215).
Step 8: L-Histidinol phosphate => L-Histidinol. L-Histidinol phosphate + H2O <=> L-Histidinol + Orthophosphate (R03013, EC 3.1.3.15). Catalysed by histidinol-phosphatase: hisN (R2B67_10600).
Step 9: L-Histidinol => L-Histidinal. L-Histidinol + NAD+ <=> L-Histidinal + NADH + H+ (R03012, EC 1.1.1.23). Catalysed by histidinol dehydrogenase: hisD (R2B67_28260).
Step 10: L-Histidinal => L-Histidine. L-Histidinal + H2O + NAD+ <=> L-Histidine + NADH + H+ (R01163, EC 1.1.1.23). Catalysed by histidinol dehydrogenase: hisD.

## Histidine degradation, histidine => N-formiminoglutamate => glutamate (module M00045, partly present)
Step 1: L-Histidine => Urocanate. L-Histidine <=> Urocanate + Ammonia (R01168, EC 4.3.1.3). Catalysed by histidine ammonia-lyase: R2B67_02975, hutH (R2B67_12315).
Step 2: Urocanate => 4-Imidazolone-5-propanoate. 4-Imidazolone-5-propanoate <=> Urocanate + H2O (R02914, EC 4.2.1.49). Catalysed by urocanate hydratase: hutU (R2B67_22395).
Step 3: 4-Imidazolone-5-propanoate => N-Formimino-L-glutamate. 4-Imidazolone-5-propanoate + H2O <=> N-Formimino-L-glutamate (R02288, EC 3.5.2.7). Catalysed by imidazolonepropionase: hutI (R2B67_22410).
Step 4: N-Formimino-L-glutamate => N-Formyl-L-glutamate. Reaction R02286. No gene is listed for this step.
Step 5: N-Formyl-L-glutamate => L-Glutamate. Reaction R00525. No gene is listed for this step.

## Ergothioneine biosynthesis, bacteria, histidine => ergothioneine (module M01062, partly present)
Step 1: L-Glutamate + L-Cysteine => gamma-L-Glutamyl-L-cysteine. ATP + L-Glutamate + L-Cysteine <=> ADP + Orthophosphate + gamma-L-Glutamyl-L-cysteine (R00894, EC 6.3.2.2). Catalysed by glutamate---cysteine ligase: egtA (R2B67_02175).
Step 2: New starting compound: L-Histidine => Hercynine. L-Histidine + 3 S-Adenosyl-L-methionine + H+ <=> Hercynine + 3 S-Adenosyl-L-homocysteine (R01169, EC 2.1.1.44). Catalysed by L-histidine Nalpha-methyltransferase: egtD (R2B67_02190).
Step 3: gamma-L-Glutamyl-L-cysteine + Hercynine => gamma-L-Glutamyl-S-(hercyn-2-yl)-L-cysteine S-oxide. Hercynine + gamma-L-Glutamyl-L-cysteine + Oxygen <=> gamma-L-Glutamyl-S-(hercyn-2-yl)-L-cysteine S-oxide + H2O (R11013, EC 1.14.99.50). Catalysed by gamma-glutamyl hercynylcysteine S-oxide synthase: egtB (R2B67_02180).
Step 4: gamma-L-Glutamyl-S-(hercyn-2-yl)-L-cysteine S-oxide => S-(Hercyn-2-yl)-L-cysteine S-oxide. gamma-L-Glutamyl-S-(hercyn-2-yl)-L-cysteine S-oxide + H2O <=> S-(Hercyn-2-yl)-L-cysteine S-oxide + L-Glutamate (R11021, EC 3.5.1.118). Catalysed by gamma-glutamyl hercynylcysteine S-oxide hydrolase: egtC (R2B67_02185).
Step 5: S-(Hercyn-2-yl)-L-cysteine S-oxide => Ergothioneine. Reaction R11023. No gene is listed for this step.

## Further reactions
* Imidazole-4-acetaldehyde => Imidazole-4-acetate. Imidazole-4-acetaldehyde + NAD+ + H2O <=> Imidazole-4-acetate + NADH + H+ (R04065, EC 1.2.1.3). Catalysed by aldehyde dehydrogenase (NAD+): R2B67_12420, R2B67_20125, R2B67_20765, R2B67_26860, R2B67_30080, R2B67_31365.

## Modules complete in this genome
* Histidine biosynthesis, PRPP => histidine (M00026)
